Organism: Candidatus Velamenicoccus archaeovorus LiM, genome GCF_004102945.1 (Other_Bacteria); 2 of 8 orthologous groups of one pathway present.

- CysE, Serine acetyltransferase (COG1045; EC 2.3.1.30): BU251_RS06025 (WP_128700158.1, 228 aa)
- CysK, Cysteine synthase (COG0031; EC 2.5.1.47): BU251_RS06480 (WP_128700240.1, 308 aa)
Not found in this genome: CysN (COG2895), MET3 (COG2046), CysC (COG0529), CysH (COG0175), CysJ (COG0369), CysI (COG0155)

Pathway or system: Cysteine biosynthesis.
